Carbon fixation in photosynthetic organisms - Acholeplasma oculi
KEGG pathway aoc00710
Organism: Acholeplasma oculi (Prokaryotes > Bacteria > Mycoplasmatota > Acholeplasma)
The steps and any description are KEGG's general ones. This genome's genes are matched to them by orthology.
Class: Metabolism > Energy metabolism

## Reductive pentose phosphate cycle (Calvin cycle) (module M00165, partly present)
1. CO2 + D-Ribulose 1,5-bisphosphate => 3-Phospho-D-glycerate. Reaction R00024. No gene is listed for this step.
2. 3-Phospho-D-glycerate => 3-Phospho-D-glyceroyl phosphate. ATP + 3-Phospho-D-glycerate <=> ADP + 3-Phospho-D-glyceroyl phosphate (R01512, EC 2.7.2.3). Catalysed by phosphoglycerate kinase: pgk (Aocu_02900).
3. 3-Phospho-D-glyceroyl phosphate => D-Glyceraldehyde 3-phosphate. D-Glyceraldehyde 3-phosphate + Orthophosphate + NAD+ <=> 3-Phospho-D-glyceroyl phosphate + NADH + H+ (R01061, EC 1.2.1.12). Catalysed by glyceraldehyde 3-phosphate dehydrogenase (phosphorylating): gapA (Aocu_03160).
4. D-Glyceraldehyde 3-phosphate <=> Glycerone phosphate (R01015, EC 5.3.1.1). Catalysed by triosephosphate isomerase (TIM): tpiA (Aocu_02930).
5. D-Glyceraldehyde 3-phosphate + Glycerone phosphate => D-Fructose 1,6-bisphosphate. D-Fructose 1,6-bisphosphate <=> Glycerone phosphate + D-Glyceraldehyde 3-phosphate (R01068, EC 4.1.2.13). Catalysed by fructose-bisphosphate aldolase, class II: fba (Aocu_14470).
6. D-Fructose 1,6-bisphosphate => D-Fructose 6-phosphate. Reaction R00762. No gene is listed for this step.
7. D-Fructose 6-phosphate + D-Glyceraldehyde 3-phosphate <=> D-Erythrose 4-phosphate + D-Xylulose 5-phosphate (R01067, EC 2.2.1.1). Catalysed by transketolase: tkt (Aocu_13810).
8. D-Erythrose 4-phosphate + Glycerone phosphate => Sedoheptulose 1,7-bisphosphate. Sedoheptulose 1,7-bisphosphate <=> Glycerone phosphate + D-Erythrose 4-phosphate (R01829, EC 4.1.2.13). Catalysed by fructose-bisphosphate aldolase, class II: fba.
9. From the product of step 7: D-Erythrose 4-phosphate + D-Fructose 6-phosphate => Sedoheptulose 7-phosphate + D-Glyceraldehyde 3-phosphate. Reaction R08575. No gene is listed for this step.
10. From the product of step 8: Sedoheptulose 1,7-bisphosphate => Sedoheptulose 7-phosphate. Reaction R01845. No gene is listed for this step.
11. Sedoheptulose 7-phosphate + D-Glyceraldehyde 3-phosphate <=> D-Ribose 5-phosphate + D-Xylulose 5-phosphate (R01641, EC 2.2.1.1). Catalysed by transketolase: tkt.
12. D-Ribose 5-phosphate <=> D-Ribulose 5-phosphate (R01056, EC 5.3.1.6). Catalysed by ribose 5-phosphate isomerase B: rpiB (Aocu_12620).
13. From the product of step 11: D-Xylulose 5-phosphate => D-Ribulose 5-phosphate. D-Ribulose 5-phosphate <=> D-Xylulose 5-phosphate (R01529, EC 5.1.3.1). Catalysed by ribulose-phosphate 3-epimerase: rpe (Aocu_12080).
14. D-Ribulose 5-phosphate => D-Ribulose 1,5-bisphosphate. Reaction R01523. No gene is listed for this step.
